Organism: Hyalangium minutum. Proteins placed by automatic annotation (unreviewed entries).

Sub-pathway: sirohydrochlorin from precorrin-2
Step 1 of 1: precorrin-2 dehydrogenase (EC 1.3.1.76). Genes: DB31_0308 (A0A085WWI4)
  precorrin-2 + NAD(+) = sirohydrochlorin + NADH + 2 H(+) [RHEA:15613]

Not placed at a step:
Other members. Genes: DB31_0309 (A0A085WWI5)

Pathway: siroheme biosynthesis (porphyrin-containing compound metabolism) in Hyalangium minutum.
